# Nicotinate and nicotinamide metabolism - Mycoplasma anseris
KEGG pathway mane00760
Organism: Mycoplasma anseris (Prokaryotes > Bacteria > Mycoplasmatota > Metamycoplasma)
Derived from the reference map by orthology, which does not show that the pathway is active here.
Only part of this genome's gene assignments is listed here.
Class: Metabolism > Metabolism of cofactors and vitamins

Reactions
- Deamino-NAD+ => NAD+. ATP + Deamino-NAD+ + Ammonia <=> AMP + Diphosphate + NAD+ (R00189, EC 6.3.1.5). Catalysed by NAD+ synthase: nadE (DP065_00440).
- Nicotinate D-ribonucleoside <=> Nicotinate. Nicotinate D-ribonucleoside + Orthophosphate <=> Nicotinate + alpha-D-Ribose 1-phosphate + H+ (R02295, EC 2.4.2.1). Catalysed by purine-nucleoside phosphorylase: deoD (DP065_00565).
- Nicotinamide-beta-riboside <=> Nicotinamide. Nicotinamide-beta-riboside + Orthophosphate <=> Nicotinamide + alpha-D-Ribose 1-phosphate (R02294, EC 2.4.2.1). Catalysed by purine-nucleoside phosphorylase: deoD.
